A KEGG organism pathway
Organism: Leifsonia xyli subsp. xyli CTCB07 (Prokaryotes > Bacteria > Actinomycetota > Leifsonia)
Derived from the reference map by orthology, which does not show that the pathway is active here.

## Reactions
UDP-glucose <=> UDP-glucuronate. UDP-glucose + H2O + 2 NAD+ <=> UDP-glucuronate + 2 NADH + 2 H+ (R00286, EC 1.1.1.22). Catalysed by UDPglucose 6-dehydrogenase: udgA (Lxx03520).
D-Xylulose <=> D-Xylulose 5-phosphate. ATP + D-Xylulose <=> ADP + D-Xylulose 5-phosphate (R01639, EC 2.7.1.17). Catalysed by xylulokinase: xylB (Lxx03360).
Pectate => Digalacturonate. Pectate + H2O <=> Digalacturonate + Pectate (R02360, EC 3.2.1.15). Catalysed by polygalacturonase: pglA (Lxx07750).
D-Glucose 1-phosphate => UDP-glucose. UTP + D-Glucose 1-phosphate <=> Diphosphate + UDP-glucose (R00289, EC 2.7.7.9). Catalysed by UTP--glucose-1-phosphate uridylyltransferase: galU (Lxx05910).
D-Glucuronate <=> D-Fructuronate (R01482, EC 5.3.1.12). Catalysed by glucuronate isomerase: uxaC (Lxx17350).
D-Mannonate <=> 2-Dehydro-3-deoxy-D-gluconate. D-Mannonate <=> 2-Dehydro-3-deoxy-D-gluconate + H2O (R05606, EC 4.2.1.8). Catalysed by mannonate dehydratase: Lxx17310.
D-Galacturonate <=> D-Tagaturonate (R01983, EC 5.3.1.12). Catalysed by glucuronate isomerase: uxaC.
D-Xylose <=> D-Xylulose (R01432, EC 5.3.1.5). Catalysed by xylose isomerase: xylA (Lxx03370).
Pectate => D-Galacturonate. Pectate + H2O <=> D-Galacturonate + Pectate (R01982, EC 3.2.1.15). Catalysed by polygalacturonase: pglA.
D-Ribulose 5-phosphate <=> D-Xylulose 5-phosphate (R01529, EC 5.1.3.1). Catalysed by ribulose-phosphate 3-epimerase: Lxx11200.

## Compounds on the reference map, across all species
Pyruvate; 2-Oxoglutarate; UDP-glucose; D-Glucose 1-phosphate; Glycerone phosphate; Glycerol; UDP-glucuronate; D-Xylose; D-Glucuronate; D-Ribulose 5-phosphate; 2-Dehydro-3-deoxy-D-gluconate; D-Arabinose; D-Xylulose 5-phosphate; L-Arabinose; Glycolaldehyde; D-Ribulose; D-Xylulose; L-Xylulose; D-Galacturonate; Xylitol; 2,5-Dioxopentanoate; Pectate; Ribitol; D-Lyxose; D-Xylonate; L-Ribulose; D-Mannonate; L-Arabitol; D-Tagaturonate; 3-Dehydro-L-gulonate; Pectin; CDP-ribitol; L-Gulonate; D-Altronate; D-Fructuronate; D-Ribitol 5-phosphate; L-Ribulose 5-phosphate; L-Lyxose; D-Arabitol; D-Xylonolactone; Digalacturonate; L-Glyceraldehyde; D-Xylono-1,4-lactone; beta-D-Glucuronoside; L-Xylulose 5-phosphate; 2-Dehydro-3-deoxy-D-xylonate; 5-Dehydro-4-deoxy-D-glucuronate; (4S)-4,6-Dihydroxy-2,5-dioxohexanoate; (4R,5S)-4,5,6-Trihydroxy-2,3-dioxohexanoate; D-Glucuronate 1-phosphate; L-Xylonate; L-Lyxonate; 4-(4-Deoxy-alpha-D-gluc-4-enuronosyl)-D-galacturonate; L-Xylulose 1-phosphate; 3-Dehydro-L-gulonate 6-phosphate; L-Galactonate; 2-Dehydro-3-deoxy-L-galactonate; D-Ribulose 1-phosphate; 4-Deoxy-L-threo-hex-4-enopyranuronate

Name of this pathway: Pentose and glucuronate interconversions - Leifsonia xyli subsp. xyli CTCB07
KEGG pathway lxx00040
Class: Metabolism > Carbohydrate metabolism

## Related pathways
Glycolysis / Gluconeogenesis; Citrate cycle (TCA cycle); Pentose phosphate pathway; Galactose metabolism; Ascorbate and aldarate metabolism; Amino sugar and nucleotide sugar metabolism; Glycerolipid metabolism; Inositol phosphate metabolism; Riboflavin metabolism
